AMP biosynthesis via de novo pathway in Zingiber officinale

Class: Purine metabolism. Proteins placed by automatic annotation (unreviewed entries).

Sub-pathway: AMP from IMP
Step 1 of 2: adenylosuccinate synthase (EC 6.3.4.4). Genes: PURA (ZIOFF_071792, A0A8J5ENX9), PURA (ZIOFF_073667, A0A8J5ETU8), PURA (ZIOFF_051831, A0A8J5KUY1)
  IMP + L-aspartate + GTP = N(6)-(1,2-dicarboxyethyl)-AMP + GDP + phosphate + 2 H(+) [RHEA:15753]
